A KEGG organism pathway
Organism: Edwardsiella ictaluri (Prokaryotes > Bacteria > Enterobacteria > Edwardsiella)
Genes are placed on KEGG's reference pathway by orthology. The organism may not use every step.

## Reaction sequence 1
1) L-Glutamate => L-Glutamyl-tRNA(Glu). tRNA(Glu) + L-Glutamate + ATP <=> L-Glutamyl-tRNA(Glu) + Diphosphate + AMP (R05578, EC 6.1.1.17). Catalysed by glutamyl-tRNA synthetase: NT01EI_1258.
2) L-Glutamyl-tRNA(Glu) => (S)-4-Amino-5-oxopentanoate. L-Glutamyl-tRNA(Glu) + NADPH + H+ <=> (S)-4-Amino-5-oxopentanoate + tRNA(Glu) + NADP+ (R04109, EC 1.2.1.70). Catalysed by glutamyl-tRNA reductase: NT01EI_1563.
3) (S)-4-Amino-5-oxopentanoate => 5-Aminolevulinate. 5-Aminolevulinate <=> (S)-4-Amino-5-oxopentanoate (R02272, EC 5.4.3.8). Catalysed by glutamate-1-semialdehyde 2,1-aminomutase: NT01EI_3106.
4) 5-Aminolevulinate => Porphobilinogen. 2 5-Aminolevulinate <=> Porphobilinogen + 2 H2O (R00036, EC 4.2.1.24). Catalysed by porphobilinogen synthase: NT01EI_0147.
5) Porphobilinogen => Hydroxymethylbilane. 4 Porphobilinogen + H2O <=> Hydroxymethylbilane + 4 Ammonia (R00084, EC 2.5.1.61). Catalysed by hydroxymethylbilane synthase: NT01EI_0110.
6) Hydroxymethylbilane => Uroporphyrinogen III. Hydroxymethylbilane <=> Uroporphyrinogen III + H2O (R03165, EC 4.2.1.75). Catalysed by uroporphyrinogen-III synthase: NT01EI_0109.
7) Uroporphyrinogen III => Coproporphyrinogen III. Uroporphyrinogen III <=> Coproporphyrinogen III + 4 CO2 (R03197, EC 4.1.1.37). Catalysed by uroporphyrinogen decarboxylase: NT01EI_0180.
8) Coproporphyrinogen III => Protoporphyrinogen IX. Coproporphyrinogen III + Oxygen <=> Protoporphyrinogen IX + 2 CO2 + 2 H2O (R03220, EC 1.3.3.3). Catalysed by coproporphyrinogen III oxidase: NT01EI_1236. Alternatively: Coproporphyrinogen III + 2 S-Adenosyl-L-methionine <=> Protoporphyrinogen IX + 2 CO2 + 2 L-Methionine + 2 5'-Deoxyadenosine (R06895, EC 1.3.98.3). Catalysed by oxygen-independent coproporphyrinogen III oxidase: NT01EI_3868.
9) Protoporphyrinogen IX => Protoporphyrin. Protoporphyrinogen IX + 3 Quinone <=> Protoporphyrin + 3 Hydroquinone (R09489, EC 1.3.5.3). Catalysed by menaquinone-dependent protoporphyrinogen oxidase: NT01EI_0155.
10) Protoporphyrin => Heme. Protoporphyrin + Fe2+ <=> Heme + 2 H+ (R00310, EC 4.98.1.1). Catalysed by protoporphyrin/coproporphyrin ferrochelatase: NT01EI_1124.

## Reaction sequence 2
1) Cob(II)yrinate a,c diamide => Adenosyl cobyrinate a,c diamide. 2 ATP + 2 Cob(II)yrinate a,c diamide + [Reduced NADPH---hemoprotein reductase] <=> 2 Triphosphate + 2 Adenosyl cobyrinate a,c diamide + [Oxidized NADPH---hemoprotein reductase] (R12184, EC 2.5.1.17). Catalysed by cob(I)alamin adenosyltransferase: NT01EI_1705.
2) Adenosyl cobyrinate a,c diamide => Adenosyl cobyrinate hexaamide. Adenosyl cobyrinate a,c diamide + 4 L-Glutamine + 4 ATP + 4 H2O <=> Adenosyl cobyrinate hexaamide + 4 L-Glutamate + 4 Orthophosphate + 4 ADP (R05225, EC 6.3.5.10). Catalysed by adenosylcobyric acid synthase: NT01EI_1850, NT01EI_2180.
3) Adenosyl cobyrinate hexaamide => Adenosyl cobinamide. ATP + Adenosyl cobyrinate hexaamide + (R)-1-Aminopropan-2-ol <=> ADP + Orthophosphate + Adenosyl cobinamide (R07302, EC 6.3.1.10). Catalysed by adenosylcobinamide-phosphate synthase: NT01EI_2192.
4) Adenosyl cobinamide => Adenosyl cobinamide phosphate. Adenosyl cobinamide + ATP <=> Adenosyl cobinamide phosphate + ADP (R05221, EC 2.7.1.156). Catalysed by adenosylcobinamide kinase / adenosylcobinamide-phosphate guanylyltransferase: NT01EI_2179. Alternatively: Adenosyl cobinamide + GTP <=> Adenosyl cobinamide phosphate + GDP (R06558, EC 2.7.1.156). Catalysed by adenosylcobinamide kinase / adenosylcobinamide-phosphate guanylyltransferase: NT01EI_2179.
* Alternative to steps 3-4: Adenosyl cobyrinate hexaamide => Adenosyl cobinamide phosphate. Adenosyl cobyrinate hexaamide + D-1-Aminopropan-2-ol O-phosphate + ATP <=> Adenosyl cobinamide phosphate + ADP + Orthophosphate (R06529, EC 6.3.1.10). Catalysed by adenosylcobinamide-phosphate synthase: NT01EI_2192.
5) Adenosyl cobinamide phosphate => Adenosine-GDP-cobinamide. Adenosyl cobinamide phosphate + GTP <=> Adenosine-GDP-cobinamide + Diphosphate (R05222, EC 2.7.7.62). Catalysed by adenosylcobinamide kinase / adenosylcobinamide-phosphate guanylyltransferase: NT01EI_2179.
6) New starting compound: Dimethylbenzimidazole => N1-(5-Phospho-alpha-D-ribosyl)-5,6-dimethylbenzimidazole. Nicotinate D-ribonucleotide + Dimethylbenzimidazole <=> Nicotinate + N1-(5-Phospho-alpha-D-ribosyl)-5,6-dimethylbenzimidazole + H+ (R04148, EC 2.4.2.21). Catalysed by nicotinate-nucleotide--dimethylbenzimidazole phosphoribosyltransferase: NT01EI_1851.
7) N1-(5-Phospho-alpha-D-ribosyl)-5,6-dimethylbenzimidazole => alpha-Ribazole. N1-(5-Phospho-alpha-D-ribosyl)-5,6-dimethylbenzimidazole + H2O <=> alpha-Ribazole + Orthophosphate (R04594, EC 3.1.3.73). Catalysed by alpha-ribazole phosphatase: NT01EI_1704.
8) Adenosine-GDP-cobinamide + alpha-Ribazole => Cobamide coenzyme. Cobamide coenzyme + GMP <=> Adenosine-GDP-cobinamide + alpha-Ribazole (R05223, EC 2.7.8.26). Catalysed by adenosylcobinamide-GDP ribazoletransferase: NT01EI_1703.

## Reaction sequence 3
1) L-Glutamyl-tRNA(Glu) => (S)-4-Amino-5-oxopentanoate. Reaction R04109 (NT01EI_1563), as in step 2 of reaction sequence 1.
2) (S)-4-Amino-5-oxopentanoate => 5-Aminolevulinate. Reaction R02272 (NT01EI_3106), as in step 3 of reaction sequence 1.
3) 5-Aminolevulinate => Porphobilinogen. Reaction R00036 (NT01EI_0147), as in step 4 of reaction sequence 1.
4) Porphobilinogen => Hydroxymethylbilane. Reaction R00084 (NT01EI_0110), as in step 5 of reaction sequence 1.
5) Hydroxymethylbilane => Uroporphyrinogen III. Reaction R03165 (NT01EI_0109), as in step 6 of reaction sequence 1.
6) Uroporphyrinogen III => Precorrin 2. 2 S-Adenosyl-L-methionine + Uroporphyrinogen III <=> 2 S-Adenosyl-L-homocysteine + Precorrin 2 (R03194, EC 2.1.1.107). Catalysed by uroporphyrin-III C-methyltransferase / precorrin-2 dehydrogenase / sirohydrochlorin ferrochelatase: NT01EI_3617; uroporphyrin-III C-methyltransferase: NT01EI_0108.
7) Precorrin 2 => Sirohydrochlorin. Precorrin 2 + NAD+ <=> Sirohydrochlorin + NADH + H+ (R03947, EC 1.3.1.76). Catalysed by uroporphyrin-III C-methyltransferase / precorrin-2 dehydrogenase / sirohydrochlorin ferrochelatase: NT01EI_3617.
8) Sirohydrochlorin => Siroheme. Siroheme + 2 H+ <=> Fe2+ + Sirohydrochlorin (R02864, EC 4.99.1.4). Catalysed by uroporphyrin-III C-methyltransferase / precorrin-2 dehydrogenase / sirohydrochlorin ferrochelatase: NT01EI_3617.

## Reaction sequence 4
1) Uroporphyrinogen III => Precorrin 2. Reaction R03194 (NT01EI_3617, NT01EI_0108), as in step 6 of reaction sequence 3.
2) Precorrin 2 => Sirohydrochlorin. Reaction R03947 (NT01EI_3617), as in step 7 of reaction sequence 3.
3) Sirohydrochlorin => Cobalt-sirohydrochlorin. Sirohydrochlorin + Cobalt ion <=> Cobalt-sirohydrochlorin + 2 H+ (R05807, EC 4.99.1.3). Catalysed by sirohydrochlorin cobaltochelatase: NT01EI_2183.
4) Cobalt-sirohydrochlorin => Cobalt-factor III. Cobalt-sirohydrochlorin + S-Adenosyl-L-methionine <=> Cobalt-factor III + S-Adenosyl-L-homocysteine (R05808, EC 2.1.1.151). Catalysed by precorrin-2/cobalt-factor-2 C20-methyltransferase: NT01EI_2182.
5) Cobalt-factor III => Cobalt-precorrin 4. S-Adenosyl-L-methionine + Cobalt-factor III + Reduced acceptor <=> S-Adenosyl-L-homocysteine + Cobalt-precorrin 4 + Acceptor (R11580, EC 2.1.1.272). Catalysed by precorrin-3B C17-methyltransferase / cobalt-factor III methyltransferase: NT01EI_2185.
6) Cobalt-precorrin 4 => Cobalt-precorrin 5A. Cobalt-precorrin 4 + S-Adenosyl-L-methionine <=> Cobalt-precorrin 5A + S-Adenosyl-L-homocysteine (R05810, EC 2.1.1.271). Catalysed by precorrin-4/cobalt-precorrin-4 C11-methyltransferase: NT01EI_2187.
7) Cobalt-precorrin 5A => Cobalt-precorrin 5B. Cobalt-precorrin 5A + H2O <=> Cobalt-precorrin 5B + Acetaldehyde (R07772, EC 3.7.1.12). Catalysed by cobalt-precorrin 5A hydrolase: NT01EI_2186.
8) Cobalt-precorrin 5B => Cobalt-precorrin 6. Cobalt-precorrin 5B + S-Adenosyl-L-methionine <=> Cobalt-precorrin 6 + S-Adenosyl-L-homocysteine (R07773, EC 2.1.1.195). Catalysed by cobalt-precorrin-5B (C1)-methyltransferase: NT01EI_2190.
9) Cobalt-precorrin 6 => Cobalt-dihydro-precorrin 6. Cobalt-precorrin 6 + NADH + H+ <=> Cobalt-dihydro-precorrin 6 + NAD+ (R05812, EC 1.3.1.106). Catalysed by precorrin-6A/cobalt-precorrin-6A reductase: NT01EI_2184.
10) Cobalt-dihydro-precorrin 6 => Cobalt-precorrin 7. Cobalt-dihydro-precorrin 6 + S-Adenosyl-L-methionine <=> Cobalt-precorrin 7 + S-Adenosyl-L-homocysteine + CO2 (R07774, EC 2.1.1.196). Catalysed by cobalt-precorrin-6B (C15)-methyltransferase: NT01EI_2188.
11) Cobalt-precorrin 7 => Cobalt-precorrin 8. Cobalt-precorrin 7 + S-Adenosyl-L-methionine <=> Cobalt-precorrin 8 + S-Adenosyl-L-homocysteine (R07775, EC 2.1.1.289). Catalysed by cobalt-precorrin-7 (C5)-methyltransferase: NT01EI_2189.
12) Cobalt-precorrin 8 <=> Cobyrinate (R05814, EC 5.4.99.60). Catalysed by precorrin-8X/cobalt-precorrin-8 methylmutase: NT01EI_2191.
13) Cobyrinate => Cob(II)yrinate a,c diamide. Cobyrinate + 2 L-Glutamine + 2 ATP + 2 H2O <=> Cob(II)yrinate a,c diamide + 2 L-Glutamate + 2 ADP + 2 Orthophosphate (R05815, EC 6.3.5.11). Catalysed by cobyrinic acid a,c-diamide synthase: NT01EI_2193.

## Reaction sequence 5 (genes listed for only part of it)
1) Uroporphyrinogen III => Precorrin 2. Reaction R03194 (NT01EI_3617, NT01EI_0108), as in step 6 of reaction sequence 3.
2) Precorrin 2 => Precorrin 3A. S-Adenosyl-L-methionine + Precorrin 2 <=> S-Adenosyl-L-homocysteine + Precorrin 3A + H+ (R03948, EC 2.1.1.130). Catalysed by precorrin-2/cobalt-factor-2 C20-methyltransferase: NT01EI_2182.
3) Precorrin 3A => Precorrin 3B. Reaction R05217. No gene is listed for this step.
4) Precorrin 3B => Precorrin 4. S-Adenosyl-L-methionine + Precorrin 3B <=> S-Adenosyl-L-homocysteine + Precorrin 4 (R05180, EC 2.1.1.131). Catalysed by precorrin-3B C17-methyltransferase / cobalt-factor III methyltransferase: NT01EI_2185.
5) Precorrin 4 => Precorrin 5. S-Adenosyl-L-methionine + Precorrin 4 <=> S-Adenosyl-L-homocysteine + Precorrin 5 (R05181, EC 2.1.1.133). Catalysed by precorrin-4/cobalt-precorrin-4 C11-methyltransferase: NT01EI_2187.
6) Precorrin 5 => Precorrin 6X. Reaction R05219. No gene is listed for this step.
7) Precorrin 6X => Precorrin 6Y. Precorrin 6Y + NADP+ <=> Precorrin 6X + NADPH + H+ (R05150, EC 1.3.1.54). Catalysed by precorrin-6A/cobalt-precorrin-6A reductase: NT01EI_2184.
8) Precorrin 6Y => Precorrin 8X. Reaction R05149. No gene is listed for this step.
9) Precorrin 8X <=> Hydrogenobyrinate (R05177, EC 5.4.99.61). Catalysed by precorrin-8X/cobalt-precorrin-8 methylmutase: NT01EI_2191.
10) Hydrogenobyrinate => Hydrogenobyrinate a,c diamide. Hydrogenobyrinate + 2 L-Glutamine + 2 ATP + 2 H2O <=> Hydrogenobyrinate a,c diamide + 2 Orthophosphate + 2 L-Glutamate + 2 ADP (R05224, EC 6.3.5.9). Catalysed by cobyrinic acid a,c-diamide synthase: NT01EI_2193.
11) Hydrogenobyrinate a,c diamide => Cob(II)yrinate a,c diamide. Reaction R05227. No gene is listed for this step.

## Further reactions
* Coproporphyrin III => Fe-coproporphyrin III. Fe-coproporphyrin III + 2 H+ <=> Coproporphyrin III + Fe2+ (R11329, EC 4.99.1.9). Catalysed by protoporphyrin/coproporphyrin ferrochelatase: NT01EI_1124.
* Cob(I)yrinate a,c diamide => Adenosyl cobyrinate a,c diamide. Cob(I)yrinate a,c diamide + ATP <=> Adenosyl cobyrinate a,c diamide + Triphosphate (R05220, EC 2.5.1.17). Catalysed by cob(I)alamin adenosyltransferase: NT01EI_1705.
* Uroporphyrinogen I => Coproporphyrinogen I. Uroporphyrinogen I <=> Coproporphyrinogen I + 4 CO2 (R04972, EC 4.1.1.37). Catalysed by uroporphyrinogen decarboxylase: NT01EI_0180.
* Bilirubin beta-diglucuronide => D-Urobilinogen. Bilirubin beta-diglucuronide + 2 H2O + 3 Reduced acceptor <=> D-Urobilinogen + 2 D-Glucuronate + 3 Acceptor (R04979, EC 3.2.1.31). Catalysed by beta-glucuronidase: NT01EI_3431.
* Heme => Heme O. Heme + H2O + trans,trans-Farnesyl diphosphate <=> Heme O + Diphosphate (R07411, EC 2.5.1.141). Catalysed by heme o synthase: NT01EI_2223.
* Cob(I)alamin => Cobamide coenzyme. ATP + Cob(I)alamin <=> Triphosphate + Cobamide coenzyme (R01492, EC 2.5.1.17). Catalysed by cob(I)alamin adenosyltransferase: NT01EI_1705.
* L-Threonine => L-Threonine O-3-phosphate. L-Threonine + ATP <=> L-Threonine O-3-phosphate + ADP (R06531, EC 2.7.1.177). Catalysed by L-threonine kinase: NT01EI_2195.
* L-Threonine O-3-phosphate => D-1-Aminopropan-2-ol O-phosphate. L-Threonine O-3-phosphate <=> D-1-Aminopropan-2-ol O-phosphate + CO2 (R06530, EC 4.1.1.81). Catalysed by threonine-phosphate decarboxylase: NT01EI_1848.
* Cobinamide => Adenosyl cobinamide. ATP + Cobinamide <=> Triphosphate + Adenosyl cobinamide (R07268, EC 2.5.1.17). Catalysed by cob(I)alamin adenosyltransferase: NT01EI_1705.

This pathway is Porphyrin metabolism - Edwardsiella ictaluri.
KEGG pathway eic00860
Class: Metabolism > Metabolism of cofactors and vitamins

Porphyrins are a group of chemical compounds with the backbone ring structure consisting of four linked pyrrole units. Metal complexes of porphyrins, as well as those of corrinoids with the one-carbon shorter ring structure, play important biological roles. They include iron-containing heme, magnesium-containing chlorophyll, nickel-containing coenzyme F430 and cobalt-containing cobamide (such as vitamin B12 coenzyme) as shown in this map.

## Modules complete in this genome
* Heme biosynthesis, plants and bacteria, glutamate => heme (M00121)
* Cobalamin biosynthesis, cobyrinate a,c-diamide => cobalamin (M00122)
* Siroheme biosynthesis, glutamyl-tRNA => siroheme (M00846)
